Isopentenyl diphosphate biosynthesis via DXP pathway in Amycolatopsis sulphurea

Class: Isoprenoid biosynthesis. Proteins placed by automatic annotation (unreviewed entries).

Sub-pathway: isopentenyl diphosphate from 1-deoxy-D-xylulose 5-phosphate
Step 1 of 6: 1-deoxy-D-xylulose-5-phosphate reductoisomerase (EC 1.1.1.267). Genes: dxr (ATK36_1633, A0A2A9F6N6)
  2-C-methyl-D-erythritol 4-phosphate + NADP(+) = 1-deoxy-D-xylulose 5-phosphate + NADPH + H(+) [RHEA:13717]
Step 3 of 6: 4-(cytidine 5'-diphospho)-2-C-methyl-D-erythritol kinase (EC 2.7.1.148). Genes: ispE (ATK36_4413, A0A2A9FFC5)
  4-CDP-2-C-methyl-D-erythritol + ATP = 4-CDP-2-C-methyl-D-erythritol 2-phosphate + ADP + H(+) [RHEA:18437]
Step 4 of 6: 2-C-methyl-D-erythritol 2,4-cyclodiphosphate synthase (EC 4.6.1.12). Genes: ispF (ATK36_3994, A0A2A9FBS4)
  4-CDP-2-C-methyl-D-erythritol 2-phosphate = 2-C-methyl-D-erythritol 2,4-cyclic diphosphate + CMP [RHEA:23864]
Step 5 of 6: (E)-4-hydroxy-3-methylbut-2-enyl-diphosphate synthase (flavodoxin) (EC 1.17.7.3). Genes: ispG (ATK36_1631, A0A2A9F794)
  (2E)-4-hydroxy-3-methylbut-2-enyl diphosphate + oxidized [flavodoxin] + H2O + 2 H(+) = 2-C-methyl-D-erythritol 2,4-cyclic diphosphate + reduced [flavodoxin] [RHEA:43604]
Step 6 of 6: 4-hydroxy-3-methylbut-2-enyl diphosphate reductase (EC 1.17.7.4). Genes: ispH (ATK36_0395, A0A2A9G122)
  isopentenyl diphosphate + 2 oxidized [2Fe-2S]-[ferredoxin] + H2O = (2E)-4-hydroxy-3-methylbut-2-enyl diphosphate + 2 reduced [2Fe-2S]-[ferredoxin] + 2 H(+) [RHEA:24488]
  dimethylallyl diphosphate + 2 oxidized [2Fe-2S]-[ferredoxin] + H2O = (2E)-4-hydroxy-3-methylbut-2-enyl diphosphate + 2 reduced [2Fe-2S]-[ferredoxin] + 2 H(+) [RHEA:24825]
Step 6 of 6: 4-hydroxy-3-methylbut-2-enyl diphosphate reductase (EC 1.17.7.4). Genes: ispH (ATK36_4594, A0A2A9FG85)
  dimethylallyl diphosphate + 2 oxidized [2Fe-2S]-[ferredoxin] + H2O = (2E)-4-hydroxy-3-methylbut-2-enyl diphosphate + 2 reduced [2Fe-2S]-[ferredoxin] + 2 H(+) [RHEA:24825]
  isopentenyl diphosphate + 2 oxidized [2Fe-2S]-[ferredoxin] + H2O = (2E)-4-hydroxy-3-methylbut-2-enyl diphosphate + 2 reduced [2Fe-2S]-[ferredoxin] + 2 H(+) [RHEA:24488]
